DNA replication - Paraclostridium sordellii
KEGG pathway psor03030
Organism: Paraclostridium sordellii (Prokaryotes > Bacteria > Clostridia > Paraclostridium)
The steps and any description are KEGG's general ones. This genome's genes are matched to them by orthology.
Only part of this genome's gene assignments is listed here.
Class: Genetic Information Processing > Replication and repair

[Genes]
* ligA (RSJ16_01730): DNA ligase (NAD(+)) LigA [K01972; EC 6.5.1.2]
* RSJ16_17515: replicative DNA helicase [K02314; EC 5.6.2.3]
* RSJ16_07055: DNA primase [K02316; EC 2.7.7.101]
* RSJ16_02990: DNA polymerase I [K02335; EC 2.7.7.7]
* RSJ16_01705: DNA polymerase III subunit alpha [K02337; EC 2.7.7.7]
* RSJ16_00225: DNA polymerase III subunit beta [K02338; EC 2.7.7.7]
* RSJ16_03310: DNA polymerase III subunit delta [K02340; EC 2.7.7.7]
* RSJ16_01100: DNA polymerase III subunit delta' [K02341; EC 2.7.7.7]
* RSJ16_03885: DNA polymerase III subunit epsilon [K02342; EC 2.7.7.7]
* RSJ16_00320: DNA polymerase III subunit gamma/tau [K02343; EC 2.7.7.7]
* RSJ16_07125: hypothetical protein [K03111]
* RSJ16_17545: single-stranded DNA-binding protein [K03111]
* RSJ16_14280: ribonuclease HII [K03470; EC 3.1.26.4]
* polC (RSJ16_04250): PolC-type DNA polymerase III [K03763; EC 2.7.7.7]
